Organism: Lolium perenne
Source: MapMan bin assignment (PLAZA 5.0)

Cyclin-dependent regulation (63):
V3.Lp_chr1_0G11244, V3.Lp_chr1_0G11912, V3.Lp_chr1_0G13004, V3.Lp_chr1_0G13286, V3.Lp_chr1_0G14014, V3.Lp_chr1_0G14046, V3.Lp_chr1_0G5854, V3.Lp_chr2_0G10910, V3.Lp_chr2_0G14874, V3.Lp_chr2_0G18690, V3.Lp_chr2_0G18880, V3.Lp_chr2_0G19264, V3.Lp_chr2_0G21684, V3.Lp_chr2_0G4768, V3.Lp_chr2_0G7006, V3.Lp_chr3_0G10902, V3.Lp_chr3_0G18578, V3.Lp_chr3_0G19990, V3.Lp_chr3_0G24908, V3.Lp_chr3_0G6922, V3.Lp_chr4_0G12308, V3.Lp_chr4_0G13436, V3.Lp_chr4_0G14726, V3.Lp_chr4_0G18038, V3.Lp_chr4_0G18746,
V3.Lp_chr4_0G23686, V3.Lp_chr4_0G2418, V3.Lp_chr4_0G24302, V3.Lp_chr4_0G28354, V3.Lp_chr4_0G28482, V3.Lp_chr4_0G28958, V3.Lp_chr4_0G29514, V3.Lp_chr4_0G6046, V3.Lp_chr4_0G9764, V3.Lp_chr4_0G9844, V3.Lp_chr5_0G12184, V3.Lp_chr5_0G14410, V3.Lp_chr5_0G14628, V3.Lp_chr5_0G1562, V3.Lp_chr5_0G15892, V3.Lp_chr5_0G16052, V3.Lp_chr5_0G3238, V3.Lp_chr5_0G5474, V3.Lp_chr5_0G8662, V3.Lp_chr5_0G9736, V3.Lp_chr6_0G11158, V3.Lp_chr6_0G1204, V3.Lp_chr6_0G12692, V3.Lp_chr6_0G1304, V3.Lp_chr6_0G16594,
V3.Lp_chr6_0G18114, V3.Lp_chr6_0G9222, V3.Lp_chr6_0G9574, V3.Lp_chr6_0G9666, V3.Lp_chr7_0.1G11644, V3.Lp_chr7_0.1G12444, V3.Lp_chr7_0.1G1972, V3.Lp_chr7_0.1G3752, V3.Lp_chr7_0.1G3920, V3.Lp_chr7_0.1G4374, V3.Lp_chr7_0.1G5052, V3.Lp_chr7_0.1G8632, V3.Lp_scaffold_665G36

Regulation (23):
V3.Lp_chr1_0G17792 V3.Lp_chr1_0G6964 V3.Lp_chr2_0G16520 V3.Lp_chr2_0G1950 V3.Lp_chr2_0G23278 V3.Lp_chr2_0G24638 V3.Lp_chr2_0G4026 V3.Lp_chr3_0G14770 V3.Lp_chr3_0G15992 V3.Lp_chr3_0G16780 V3.Lp_chr3_0G8240 V3.Lp_chr4_0G16066 V3.Lp_chr4_0G26212 V3.Lp_chr4_0G9378 V3.Lp_chr5_0G1538 V3.Lp_chr5_0G18088 V3.Lp_chr5_0G7464 V3.Lp_chr6_0G10642 V3.Lp_chr6_0G1362 V3.Lp_chr6_0G2288 V3.Lp_chr6_0G7946 V3.Lp_chr7_0.1G4178 V3.Lp_chr7_0.1G9086

MapMan bin: Cell cycle organisation > cell cycle control
Identifier: 13.1
Parent bin: Cell cycle organisation
Child terms with annotated genes: Cell cycle organisation > cell cycle control > cyclin-dependent regulation (63); Cell cycle organisation > cell cycle control > regulation (23)
